# Chlorocyclohexane and chlorobenzene degradation - Paracidovorax citrulli
KEGG pathway aav00361
Organism: Paracidovorax citrulli (Prokaryotes > Bacteria > Betaproteobacteria > Paracidovorax)
The steps and any description are KEGG's general ones. This genome's genes are matched to them by orthology.
Class: Metabolism > Xenobiotics biodegradation and metabolism

Reactions
1,3,4,6-Tetrachloro-1,4-cyclohexadiene => 2,4,5-Trichloro-2,5-cyclohexadiene-1-ol. 1,3,4,6-Tetrachloro-1,4-cyclohexadiene + H2O <=> 2,4,5-Trichloro-2,5-cyclohexadiene-1-ol + Hydrochloric acid (R05369, EC 3.8.1.5). Catalysed by haloalkane dehalogenase: Aave_3082.
2,4,5-Trichloro-2,5-cyclohexadiene-1-ol => 2,5-Dichloro-2,5-cyclohexadiene-1,4-diol. 2,4,5-Trichloro-2,5-cyclohexadiene-1-ol + H2O <=> 2,5-Dichloro-2,5-cyclohexadiene-1,4-diol + Hydrochloric acid (R05370, EC 3.8.1.5). Catalysed by haloalkane dehalogenase: Aave_3082.
2,5-Dichloro-carboxymethylenebut-2-en-4-olide => 2,5-Dichloro-4-oxohex-2-enedioate. 2,5-Dichloro-carboxymethylenebut-2-en-4-olide + H2O <=> 2,5-Dichloro-4-oxohex-2-enedioate (R06835, EC 3.1.1.45). Catalysed by carboxymethylenebutenolidase: Aave_1943.
Chloroacetic acid => Glycolate. Chloroacetic acid + H2O <=> Glycolate + Hydrochloric acid (R05287, EC 3.8.1.2). Catalysed by 2-haloacid dehalogenase: Aave_2185, Aave_3493, Aave_3757.
cis-2-Chloro-4-carboxymethylenebut-2-en-1,4-olide => 2-Chloromaleylacetate. cis-2-Chloro-4-carboxymethylenebut-2-en-1,4-olide + H2O <=> 2-Chloromaleylacetate (R05511, EC 3.1.1.45). Catalysed by carboxymethylenebutenolidase: Aave_1943.
trans-4-Carboxymethylenebut-2-en-4-olide => 2-Maleylacetate. trans-4-Carboxymethylenebut-2-en-4-olide + H2O <=> 2-Maleylacetate (R06838, EC 3.1.1.45). Catalysed by carboxymethylenebutenolidase: Aave_1943.
cis-4-Carboxymethylenebut-2-en-4-olide => 2-Maleylacetate. cis-4-Carboxymethylenebut-2-en-4-olide + H2O <=> 2-Maleylacetate (R03893, EC 3.1.1.45). Catalysed by carboxymethylenebutenolidase: Aave_1943.
3-Chloro-cis,cis-muconate => Protoanemonin. 3-Chloro-cis,cis-muconate <=> Protoanemonin + Hydrochloric acid + CO2 (R05390, EC 5.5.1.1). Catalysed by muconate cycloisomerase: Aave_0199.
Protoanemonin => cis-Acetylacrylate. Protoanemonin + H2O <=> cis-Acetylacrylate (R05510, EC 3.1.1.45). Catalysed by carboxymethylenebutenolidase: Aave_1943.
beta-1,2,3,4,5,6-Hexachlorocyclohexane => beta-2,3,4,5,6-Pentachlorocyclohexanol. beta-1,2,3,4,5,6-Hexachlorocyclohexane + H2O <=> beta-2,3,4,5,6-Pentachlorocyclohexanol + Hydrochloric acid (R07669, EC 3.8.1.5). Catalysed by haloalkane dehalogenase: Aave_3082.
beta-2,3,4,5,6-Pentachlorocyclohexanol => beta-2,3,5,6-Tetrachloro-1,4-cyclohexanediol. beta-2,3,4,5,6-Pentachlorocyclohexanol + H2O <=> beta-2,3,5,6-Tetrachloro-1,4-cyclohexanediol + Hydrochloric acid (R07670, EC 3.8.1.5). Catalysed by haloalkane dehalogenase: Aave_3082.
2,3,5-Trichlorodienelactone => 2,3,5-Trichloromaleylacetate. 2,3,5-Trichlorodienelactone + H2O <=> 2,3,5-Trichloromaleylacetate (R09136, EC 3.1.1.45). Catalysed by carboxymethylenebutenolidase: Aave_1943.

Other genes on the map
Aave_0321: Carboxymethylenebutenolidase
